Calvin-Benson-Bassham cycle

Organism: Musa acuminata
Source: BananaCyc enzyme list, placed on PMN pathways by enzyme name (computationally predicted pathway/genome database)

Identifier: CALVIN-PWY
Synonyms: photosynthetic dark reactions; photosynthetic CO2 fixation; reductive pentose phosphate pathway; Calvin cycle; photosynthesis - dark reaction; carbon fixation; Calvin-Benson cycle
Pathway class: Autotrophic CO2 Fixation; Sugar Biosynthesis
Part of: oxygenic photosynthesis
Evidence in the reference record: computational

Summary (from the reference record of this pathway):
General Information: Rubisco (ribulose bisphosphate carboxylase/oxygenase) is a bifunctional enzyme that catalyzes both the carboxylation and oxygenation of D-ribulose-1,5-bisphosphate (RuBP). The carboxylation process is generally known as CO2 fixation (this pathway) whereas the oxygenation process is known as photorespiration (photorespiration). This pathway is the only pathway in plants that can catalyze the net fixation of CO2. Indeed, globally through the action of the metabolic process, three molecules CO2 are combined along with one Pi into a three-carbon sugar phosphate (D-glyceraldehyde 3-phosphate and glycerone phosphate, which interconvert and are also known as triose-P). This cycle occurs in the stroma of the chloroplasts. It is composed of 13 reactions catalyzed by 11 enzymes. The pathway has three distinct phases: (i) one of the major steps of the pathway is the carboxylation of RuBP by Rubisco into two molecules of 3-phospho-D-glycerate; (ii) the reduction of 3-phospho-D-glycerate into triose-P; and (iii) the regeneration of the primary acceptor RuBP. As a result, it takes three turns of the cycle to generate one net molecule of triose-P. This triose-P can have several fates: it can be used (i) to generate more RuBP (five turns of the cycle will generate an additional RuBP molecule if triose-P is reinvested); (ii) to produce starch in the chloroplast (see starch biosynthesis); (iii) to produce sucrose (see PWYQT-4428); or (iv) to be converted into 3-phospho-D-glycerate, thereby generating ATP and reductant [NAD(P)H] (Note: the latter two conversions occur in the cytosol and require triose-P to be exported from the chloroplast via the phosphate translocator in exchange from Pi from the cytosol). The Calvin cycle has many regulatory points of control, some of which are reviewed in. Three factors will be noted here that determine the rate of cycling of the pathway: (i) the rate of utilization of triose-P for the synthesis of carbohydrates and other compounds, (ii) light by way of the electron transport at the level of the redox regulation by the thioredoxin system, the modulation of enzymatic activity by NADPH and ATP, and changes in stromal pH and Mg2+; and (iii) the regulation of Rubisco by CO2 (of which the regulation by CPDQT-10 is an element; see CA1P biosynthesis).

Reactions in order:
1. glycerone phosphate + D-glyceraldehyde 3-phosphate <=> β-D-fructofuranose 1,6-bisphosphate (EC 4.1.2.13; F16ALDOLASE-RXN)
   enzyme: fructose-bisphosphate aldolase, encoded by MA10_G10680, MA05_G22300, MA05_G27790, MA11_G25030, MA11_G25040, MA06_G11050, MA06_G19280, MA03_G11730, MA08_G01140, MA08_G07480, MA08_G08700, MA08_G16120, MA08_G16810
   follows step 9
2. β-D-fructofuranose 1,6-bisphosphate + H2O => β-D-fructofuranose 6-phosphate + phosphate (EC 3.1.3.11; F16BDEPHOS-RXN; location: periplasm (sensu Gram-negative Bacteria), cytosol)
   enzyme: fructose-1,6-bisphosphatase, encoded by MA10_G05790, MA11_G16750, MA01_G10270, MA08_G07740
3. β-D-fructofuranose 6-phosphate + D-glyceraldehyde 3-phosphate <=> D-erythrose 4-phosphate + D-xylulose 5-phosphate (EC 2.2.1.1; 2TRANSKETO-RXN)
   enzyme: transketolase, encoded by MA11_G01950, MA11_G01960, MA01_G13030, MA03_G11240, MA03_G11250, MA03_G11290, MA03_G16830, MA03_G16840, MA09_G21430
4. D-xylulose 5-phosphate <=> D-ribulose 5-phosphate (EC 5.1.3.1; RIBULP3EPIM-RXN)
   enzyme: ribulose-phosphate 3-epimerase, encoded by MA11_G14010, MA06_G12250, MA02_G23800
   follows step 12
5. D-ribulose 5-phosphate + ATP => H+ + D-ribulose-1,5-bisphosphate + ADP (EC 2.7.1.19; PHOSPHORIBULOKINASE-RXN)
   enzyme: phosphoribulokinase, encoded by MA01_G18540, MA02_G11540, MA02_G11550, MA04_G33980, MA05_G03450
   follows step 13
6. D-ribulose-1,5-bisphosphate + CO2 + H2O => 2 3-phospho-D-glycerate + 2 H+ (EC 4.1.1.39; RIBULOSE-BISPHOSPHATE-CARBOXYLASE-RXN)
   enzyme: ribulose bisphosphate carboxylase, encoded by MA10_G12440, MA10_G19910, MA05_G20930, MIPO2_T00080.1, MIPO5_T00080.1, MA06_G11230, MA06_G24830, MA07_G15870, MA02_G24600, MA08_G17910
7. 3-phospho-D-glycerate + ATP <=> 3-phospho-D-glyceroyl phosphate + ADP (EC 2.7.2.3; PHOSGLYPHOS-RXN)
   enzyme: phosphoglycerate kinase, encoded by MA11_G16870, MA06_G01900, MA01_G19240, MA08_G33800, MA04_G39660, MA05_G00310
8. 3-phospho-D-glyceroyl phosphate + NADPH + H+ => D-glyceraldehyde 3-phosphate + phosphate + NADP+ (EC 1.2.1.13; 1.2.1.13-RXN)
   enzyme: glyceraldehyde-3-phosphate dehydrogenase, encoded by MA09_G31330, MA10_G12550, MA05_G17770, MA11_G01390, MA05_G27700, MA11_G08300, MA06_G01470, MA11_G17540, MA11_G20650, MA06_G17760, MA02_G04490, MA07_G03670, MA02_G04500, MA02_G04510, MA02_G04530, MA00_G03740, MA08_G33830, MA09_G02110, MA05_G00210
9. D-glyceraldehyde 3-phosphate <=> glycerone phosphate (EC 5.3.1.1; TRIOSEPISOMERIZATION-RXN)
   enzyme: triose-phosphate isomerase, encoded by MA05_G31060, MA11_G22690, MA06_G35220, MA03_G27870, MA09_G03320, MA09_G24600
10. D-sedoheptulose 1,7-bisphosphate <=> glycerone phosphate + D-erythrose 4-phosphate (EC 4.1.2.13; SEDOBISALDOL-RXN)
   no enzyme is linked to this step in the database
11. H2O + D-sedoheptulose 1,7-bisphosphate => D-sedoheptulose 7-phosphate + phosphate (EC 3.1.3.37; SEDOHEPTULOSE-BISPHOSPHATASE-RXN)
   enzyme: sedoheptulose bisphosphatase, encoded by MA01_G10550
12. D-sedoheptulose 7-phosphate + D-glyceraldehyde 3-phosphate <=> D-ribose 5-phosphate + D-xylulose 5-phosphate (EC 2.2.1.1; 1TRANSKETO-RXN)
   enzyme: transketolase, encoded by MA11_G01950, MA11_G01960, MA01_G13030, MA03_G11240, MA03_G11250, MA03_G11290, MA03_G16830, MA03_G16840, MA09_G21430
13. D-ribose 5-phosphate <=> D-ribulose 5-phosphate (EC 5.3.1.6; RIB5PISOM-RXN)
   enzyme: ribose-5-phosphate isomerase, encoded by MA03_G30360, MA04_G03820, MA08_G03020, MA04_G06540, MA04_G11170, MA04_G13540, MA04_G13550, MA09_G09710, MA09_G10250, MA09_G22550

Genes (86): MA10_G10680, MA05_G22300, MA05_G27790, MA11_G25030, MA11_G25040, MA06_G11050, MA06_G19280, MA03_G11730, MA08_G01140, MA08_G07480, MA08_G08700, MA08_G16120, MA08_G16810, MA10_G05790, MA11_G16750, MA01_G10270, MA08_G07740, MA11_G01950, MA11_G01960, MA01_G13030, MA03_G11240, MA03_G11250, MA03_G11290, MA03_G16830, MA03_G16840, MA09_G21430, MA11_G14010, MA06_G12250, MA02_G23800, MA01_G18540, MA02_G11540, MA02_G11550, MA04_G33980, MA05_G03450, MA10_G12440, MA10_G19910, MA05_G20930, MIPO2_T00080.1, MIPO5_T00080.1, MA06_G11230, MA06_G24830, MA07_G15870, MA02_G24600, MA08_G17910, MA11_G16870, MA06_G01900, MA01_G19240, MA08_G33800, MA04_G39660, MA05_G00310, MA09_G31330, MA10_G12550, MA05_G17770, MA11_G01390, MA05_G27700, MA11_G08300, MA06_G01470, MA11_G17540, MA11_G20650, MA06_G17760, MA02_G04490, MA07_G03670, MA02_G04500, MA02_G04510, MA02_G04530, MA00_G03740, MA08_G33830, MA09_G02110, MA05_G00210, MA05_G31060, MA11_G22690, MA06_G35220, MA03_G27870, MA09_G03320, MA09_G24600, MA01_G10550, MA03_G30360, MA04_G03820, MA08_G03020, MA04_G06540, MA04_G11170, MA04_G13540, MA04_G13550, MA09_G09710, MA09_G10250, MA09_G22550
